Methionine and cysteine metabolism in Paeniclostridium sordellii DA108
Subsystem of AGORA2 Paeniclostridium sordellii DA108, a genome-scale metabolic model of Paeniclostridium sordellii DA108, version 2.01. It holds 12 reactions and 14 genes.
Reactions are grouped by the subsystem they have in other AGORA2 strains.

reaction | equation | compartment | EC | gene rule | PMID
AHC: Adenosylhomocysteinase | S-Adenosyl-L-homocysteine + H2O <=> Adenosine + L-homocysteine | cytoplasm | 3.3.1.1 | Paeniclostridium_sordellii_DA108__.RAST.CDS.2868 | -
METSr: 5-MethyltetrahydrofolateL-homocysteine S-methyltransferase | 5-Methyltetrahydrofolate + L-homocysteine <=> H+ + L-methionine + 5,6,7,8-Tetrahydrofolate | cytoplasm | 2.1.1.13 | Paeniclostridium_sordellii_DA108__.RAST.CDS.687 | -
METAT: Methionine Adenosyltransferase | ATP + H2O + L-methionine => S-Adenosyl-L-methionine + phosphate + Diphosphate | cytoplasm | 2.5.1.6 | Paeniclostridium_sordellii_DA108__.RAST.CDS.1592 or Paeniclostridium_sordellii_DA108__.RAST.CDS.3333 | -
METGL: methionine g lyase | H2O + L-methionine => 2-Oxobutanoate + Methanethiol + Ammonium | cytoplasm | 4.4.1.11 | - | -
METSOXR1r: L-methionine-S-oxide reductase, reversible | L-Methionine Sulfoxide + Reduced thioredoxin <=> H2O + L-methionine + Oxidized thioredoxin | cytoplasm | 1.8.4.13, 1.8.4.14 | Paeniclostridium_sordellii_DA108__.RAST.CDS.3250 | -
CYSS3r: cysteine synthase (Thiosulfate) | O-Acetyl-L-serine + Reduced thioredoxin + thiosulfate(2-) <=> Acetate + L-cysteine + H+ + Sulfite + Oxidized thioredoxin | cytoplasm | 2.5.1.47 | Paeniclostridium_sordellii_DA108__.RAST.CDS.477 | -
CYSDS: Cysteine Desulfhydrase | L-cysteine + H2O => Hydrogen sulfide + Ammonium + Pyruvate | cytoplasm | 4.4.1.1 | Paeniclostridium_sordellii_DA108__.RAST.CDS.1046 | -
CYSS: cysteine synthase | O-Acetyl-L-serine + Hydrogen sulfide => Acetate + L-cysteine + H+ | cytoplasm | 2.5.1.47 | Paeniclostridium_sordellii_DA108__.RAST.CDS.477 | -
AHCYSNS_r: S-adenosylhomocysteine nucleosidase reversible | S-Adenosyl-L-homocysteine + H2O <=> Adenine + S-Ribosyl-L-homocysteine | cytoplasm | 3.2.2.9 | (Paeniclostridium_sordellii_DA108__.RAST.CDS.1650 or Paeniclostridium_sordellii_DA108__.RAST.CDS.2193 or Paeniclostridium_sordellii_DA108__.RAST.CDS.1805 or Paeniclostridium_sordellii_DA108__.RAST.CDS.1912) and (Paeniclostridium_sordellii_DA108__.RAST.CDS.1805 or Paeniclostridium_sordellii_DA108__.RAST.CDS.2193 or Paeniclostridium_sordellii_DA108__.RAST.CDS.1912 or Paeniclostridium_sordellii_DA108__.RAST.CDS.1650) | -
CYSTL: cystathionine b-lyase | L-cystathionine + H2O => L-homocysteine + Ammonium + Pyruvate | cytoplasm | 4.4.1.8 | Paeniclostridium_sordellii_DA108__.RAST.CDS.1046 | -
SERATi: Serine acetyltransferase (EC 2.3.1.30) | Acetyl-CoA + L-serine => O-Acetyl-L-serine + CoA | cytoplasm | 2.3.1.30 | Paeniclostridium_sordellii_DA108__.RAST.CDS.478 | -
r0060: L-Serine Ammonia-Lyase Ec:4.3.1.17 | L-serine => Ammonium + Pyruvate | cytoplasm | 4.3.1.17 | Paeniclostridium_sordellii_DA108__.RAST.CDS.2685 and Paeniclostridium_sordellii_DA108__.RAST.CDS.2686 | -